MapMan bin: Cell cycle organisation > mitosis and meiosis > sister chromatid separation > cohesin dissociation
Species: Lupinus albus
Database: MapMan bin assignment (PLAZA 5.0)
Identifier: 13.3.4.4
Parent bin: Cell cycle organisation > mitosis and meiosis > sister chromatid separation
Child terms with annotated genes: Cell cycle organisation > mitosis and meiosis > sister chromatid separation > cohesin dissociation > centromeric cohesion protection factor (SGO) (4); Cell cycle organisation > mitosis and meiosis > sister chromatid separation > cohesin dissociation > separase (ESP1) (1)

Cell cycle organisation > mitosis and meiosis > sister chromatid separation > cohesin dissociation > centromeric cohesion protection factor (SGO) (4):
- Lalb_Chr02g0151001
- Lalb_Chr21g0312871
- Lalb_Chr14g0374441
- Lalb_Chr06g0169891

Cell cycle organisation > mitosis and meiosis > sister chromatid separation > cohesin dissociation > separase (ESP1) (1):
- Lalb_Chr20g0123401
